Organism: Flavobacterium rakeshii. Proteins placed by automatic annotation (unreviewed entries).

Sub-pathway: L-threonine from L-aspartate
Step 1 of 5: aspartate kinase (EC 2.7.2.4). Genes: GN157_13900 (A0A6N8HGN3)
  L-aspartate + ATP = 4-phospho-L-aspartate + ADP [RHEA:23776]
Step 2 of 5: aspartate-semialdehyde dehydrogenase (EC 1.2.1.11). Genes: asd (GN157_16975, A0A6N8HI22)
  L-aspartate 4-semialdehyde + phosphate + NADP(+) = 4-phospho-L-aspartate + NADPH + H(+) [RHEA:24284]

Not placed at a step:
Other members. Genes: GN157_04515 (A0A6N8HCL1)

Pathway: L-threonine biosynthesis (amino-acid biosynthesis) in Flavobacterium rakeshii.
